Organism: Streptosporangium subroseum. Proteins placed by automatic annotation (unreviewed entries).

Sub-pathway: L-methionine from S-methyl-5-thio-alpha-D-ribose 1-phosphate
Step 1 of 6: S-methyl-5-thioribose-1-phosphate isomerase (EC 5.3.1.23). Genes: mtnA (SAMN05216276_101728, A0A239HPQ4)
  5-(methylsulfanyl)-alpha-D-ribose 1-phosphate = 5-(methylsulfanyl)-D-ribulose 1-phosphate [RHEA:19989]

Pathway: L-methionine biosynthesis via salvage pathway (amino-acid biosynthesis) in Streptosporangium subroseum.
